Organism: Liquorilactobacillus capillatus DSM 19910. Proteins placed by automatic annotation (unreviewed entries).

Sub-pathway: 2-hydroxy-3-oxobutyl phosphate from D-ribulose 5-phosphate
Step 1 of 1: 3,4-dihydroxy-2-butanone-4-phosphate synthase (EC 4.1.99.12); GTP cyclohydrolase II (EC 3.5.4.25). Genes: ribA (FC81_GL000773, A0A0R1M318)
  D-ribulose 5-phosphate = (2S)-2-hydroxy-3-oxobutyl phosphate + formate + H(+) [RHEA:18457]
  GTP + 4 H2O = 2,5-diamino-6-hydroxy-4-(5-phosphoribosylamino)-pyrimidine + formate + 2 phosphate + 3 H(+) [RHEA:23704]

Sub-pathway: 5-amino-6-(D-ribitylamino)uracil from GTP
Step 2 of 4: diaminohydroxyphosphoribosylaminopyrimidine deaminase (EC 3.5.4.26); 5-amino-6-(5-phosphoribosylamino)uracil reductase (EC 1.1.1.193). Genes: FC81_GL000771 (A0A0R1MDP9)
  2,5-diamino-6-hydroxy-4-(5-phosphoribosylamino)-pyrimidine + H2O + H(+) = 5-amino-6-(5-phospho-D-ribosylamino)uracil + NH4(+) [RHEA:21868]
  5-amino-6-(5-phospho-D-ribitylamino)uracil + NADP(+) = 5-amino-6-(5-phospho-D-ribosylamino)uracil + NADPH + H(+) [RHEA:17845]

Sub-pathway: riboflavin from 2-hydroxy-3-oxobutyl phosphate and 5-amino-6-(D-ribitylamino)uracil
Step 1 of 2: 6,7-dimethyl-8-ribityllumazine synthase (EC 2.5.1.78). Genes: ribH (FC81_GL000774, A0A0R1M3A0)
  (2S)-2-hydroxy-3-oxobutyl phosphate + 5-amino-6-(D-ribitylamino)uracil = 6,7-dimethyl-8-(1-D-ribityl)lumazine + phosphate + 2 H2O + H(+) [RHEA:26152]

Pathway: riboflavin biosynthesis (cofactor biosynthesis) in Liquorilactobacillus capillatus DSM 19910.
